NADH dehydrogenase in Lentibacter algarum SH36

Genome GCF_030159915.1 (Alphaproteobacteria); 15 of 15 orthologous groups present.

- NuoB, NADH:ubiquinone oxidoreductase 20 kD subunit (chain B) or related Fe-S oxidoreductase (COG0377; EC 7.1.1.2): LentiSH36_RS04805 (WP_089889025.1, 180 aa)
- NuoD, NADH:ubiquinone oxidoreductase 49 kD subunit (chain D) (COG0649; EC 7.1.1.2): LentiSH36_RS04815 (WP_177170640.1, 405 aa)
- NuoK, NADH:ubiquinone oxidoreductase subunit 11 or 4L (chain K) (COG0713; EC 7.1.1.2): LentiSH36_RS04890 (WP_089888349.1, 101 aa)
- NuoA, NADH:ubiquinone oxidoreductase subunit 3 (chain A) (COG0838; EC 7.1.1.2): LentiSH36_RS04800 (WP_089888326.1, 121 aa)
- NuoJ, NADH:ubiquinone oxidoreductase subunit 6 (chain J) (COG0839; EC 7.1.1.2): LentiSH36_RS04885 (WP_089888348.1, 202 aa)
- NuoC, NADH:ubiquinone oxidoreductase 27 kD subunit (chain C) (COG0852; EC 7.1.1.2): LentiSH36_RS04810 (WP_089888327.1, 202 aa)
- NuoH, NADH:ubiquinone oxidoreductase subunit 1 (chain H) (COG1005; EC 7.1.1.2): LentiSH36_RS04870 (WP_271437077.1, 346 aa)
- NuoN, NADH:ubiquinone oxidoreductase subunit 2 (chain N) (COG1007; EC 7.1.1.2): LentiSH36_RS04905 (WP_089888354.1, 479 aa)
- NuoM, NADH:ubiquinone oxidoreductase subunit 4 (chain M) (COG1008; EC 7.1.1.2): LentiSH36_RS04900 (WP_089888352.1, 515 aa)
- NuoL, Membrane H+-translocase/NADH:ubiquinone oxidoreductase subunit 5 (chain L)/Multisubunit Na+/H+ antiporter, MnhA subunit (COG1009; EC 7.1.1.2): LentiSH36_RS04895 (WP_089888351.1, 699 aa), LentiSH36_RS10780 (WP_284260258.1, 959 aa)
- NuoG, NADH dehydrogenase/NADH:ubiquinone oxidoreductase 75 kD subunit (chain G) (COG1034; EC 7.1.1.2): LentiSH36_RS04860 (WP_089888341.1, 673 aa)
- NuoI, Formate hydrogenlyase subunit 6/NADH:ubiquinone oxidoreductase 23 kD subunit (chain I) (COG1143; EC 7.1.1.2): LentiSH36_RS04875 (WP_271437076.1, 164 aa)
- NuoF, NADH:ubiquinone oxidoreductase, NADH-binding 51 kD subunit (chain F) (COG1894; EC 7.1.1.2): LentiSH36_RS03305 (WP_089887854.1, 561 aa), LentiSH36_RS04835 (WP_089888334.1, 430 aa)
- NuoE, NADH:ubiquinone oxidoreductase 24 kD subunit (chain E) (COG1905; EC 7.1.1.2): LentiSH36_RS03305 (WP_089887854.1, 561 aa), LentiSH36_RS04820 (WP_284262485.1, 377 aa)
- NDUFA12, NADH:ubiquinone oxidoreductase NDUFA12 subunit (Leigh syndrome) (COG3761): LentiSH36_RS05020 (WP_089889042.1, 127 aa)
